# RNA processing > RNA modification > thiolation

Organism: Dioscorea dumetorum
Source: MapMan bin assignment (PLAZA 5.0)

RNA processing > RNA modification > thiolation > CTU1-URM1 pathway (11):
- DDU029G0001
- DDU095G0018
- DDU272G0213
- DDU305G0023
- DDU359G0007
- DDU412G0010
- DDU440G0107
- DDU565G0038
- DDU597G0002
- DDU613G0277
- DDU721G0002

Identifier: 16.5.5
Parent bin: RNA processing > RNA modification
Child terms with annotated genes: RNA processing > RNA modification > thiolation > CTU1-URM1 pathway (11)
